Target: Batf3
Organism: Mus musculus (translated from human by orthology)
Evidence: text mining, prediction, high-throughput screens or automatic expansion of pathway diagrams; not curated as such by hand
Identifier: Q9D275
Protein name: Basic leucine zipper transcriptional factor ATF-like 3

Text-mined or predicted regulation:
Transcription factors without a cited paper, each regulates transcription of Batf3: Cebpa, Ctcf, E2f1, Egr1, Esr1, Foxa1, Gata2, Mitf, Stat1, Tfap2c, Znf263 [PAZAR, DoRothEA confidence D]; Ets1 [ARACNe-GTEx, PAZAR, DoRothEA confidence D]; Ikzf1, Nfkb1, Prdm1, Stat5b, Terf2 [ReMap, DoRothEA confidence D]; Nfkb2, Relb [ARACNe-GTEx, ReMap, DoRothEA confidence C]